# Photosynthesis > photophosphorylation > photosystem II > PS-II complex > oxygen-evolving center (OEC) extrinsic components > component OEC23/PsbP

Organism: Marchantia polymorpha
Source: MapMan bin assignment (MapMan store resource 538)

Genes assigned to this bin (3):
- mapoly0058s0006
- mapoly0058s0007
- mapoly0094s0007

Identifier: 1.1.1.2.2.2
Parent bin: Photosynthesis > photophosphorylation > photosystem II > PS-II complex > oxygen-evolving center (OEC) extrinsic components
